# Amino sugar and nucleotide sugar metabolism - Microbacterium paludicola
KEGG pathway mpal00520
Organism: Microbacterium paludicola (Prokaryotes > Bacteria > Actinomycetota > Microbacterium)
Projected from a reference pathway through KEGG orthologs, so not all of it need apply to this organism.
Class: Metabolism > Glycan biosynthesis and metabolism

## UDP-MurNAc biosynthesis, Fru-6P => UDP-MurNAc (module M00995, complete in this genome)
Step 1: D-Fructose 6-phosphate => D-Glucosamine 6-phosphate. L-Glutamine + D-Fructose 6-phosphate <=> L-Glutamate + D-Glucosamine 6-phosphate (R00768, EC 2.6.1.16). Catalysed by glutamine---fructose-6-phosphate transaminase (isomerizing): BO218_13915.
Step 2: D-Glucosamine 6-phosphate <=> alpha-D-Glucosamine 1-phosphate. alpha-D-Glucosamine 1-phosphate <=> D-Glucosamine 6-phosphate (R02060, EC 5.4.2.10). Catalysed by phosphoglucosamine mutase: BO218_13810.
Step 3: alpha-D-Glucosamine 1-phosphate => N-Acetyl-alpha-D-glucosamine 1-phosphate. Acetyl-CoA + alpha-D-Glucosamine 1-phosphate <=> CoA + N-Acetyl-alpha-D-glucosamine 1-phosphate (R05332, EC 2.3.1.157). Catalysed by bifunctional UDP-N-acetylglucosamine pyrophosphorylase / glucosamine-1-phosphate N-acetyltransferase: BO218_01780.
Step 4: N-Acetyl-alpha-D-glucosamine 1-phosphate => UDP-N-acetyl-alpha-D-glucosamine. UTP + N-Acetyl-alpha-D-glucosamine 1-phosphate <=> Diphosphate + UDP-N-acetyl-alpha-D-glucosamine (R00416, EC 2.7.7.23). Catalysed by bifunctional UDP-N-acetylglucosamine pyrophosphorylase / glucosamine-1-phosphate N-acetyltransferase: BO218_01780.
Step 5: UDP-N-acetyl-alpha-D-glucosamine => UDP-N-acetyl-3-(1-carboxyvinyl)-D-glucosamine. Phosphoenolpyruvate + UDP-N-acetyl-alpha-D-glucosamine <=> UDP-N-acetyl-3-(1-carboxyvinyl)-D-glucosamine + Orthophosphate (R00660, EC 2.5.1.7). Catalysed by UDP-N-acetylglucosamine 1-carboxyvinyltransferase: BO218_03760.
Step 6: UDP-N-acetyl-3-(1-carboxyvinyl)-D-glucosamine => UDP-N-acetylmuramate. UDP-N-acetylmuramate + NAD+ <=> UDP-N-acetyl-3-(1-carboxyvinyl)-D-glucosamine + NADH + H+ (R03191, EC 1.3.1.98). Catalysed by UDP-N-acetylmuramate dehydrogenase: BO218_06865. Alternatively: UDP-N-acetylmuramate + NADP+ <=> UDP-N-acetyl-3-(1-carboxyvinyl)-D-glucosamine + NADPH + H+ (R03192, EC 1.3.1.98). Catalysed by UDP-N-acetylmuramate dehydrogenase: BO218_06865.

## UDP-Glc biosynthesis, Glc => UDP-Glc (module M00549, complete in this genome)
Step 1: alpha-D-Glucose => alpha-D-Glucose 6-phosphate. ATP + alpha-D-Glucose <=> ADP + alpha-D-Glucose 6-phosphate (R01786, EC 2.7.1.2). Catalysed by glucokinase: BO218_05365, BO218_14550. Alternatively: Polyphosphate + alpha-D-Glucose <=> Polyphosphate + alpha-D-Glucose 6-phosphate (R02189, EC 2.7.1.63). Catalysed by polyphosphate glucokinase: BO218_04720.
Step 2: alpha-D-Glucose 6-phosphate <=> D-Glucose 1-phosphate. D-Glucose 1-phosphate <=> alpha-D-Glucose 6-phosphate (R00959, EC 5.4.2.2). Catalysed by phosphoglucomutase: BO218_07905.
Step 3: D-Glucose 1-phosphate <=> UDP-glucose. UTP + D-Glucose 1-phosphate <=> Diphosphate + UDP-glucose (R00289, EC 2.7.7.9). Catalysed by UTP--glucose-1-phosphate uridylyltransferase: BO218_01245.

## GDP-Man biosynthesis, Fru-6P => GDP-Man (module M01000, complete in this genome)
Step 1: D-Fructose 6-phosphate <=> D-Mannose 6-phosphate. D-Mannose 6-phosphate <=> D-Fructose 6-phosphate (R00772, EC 5.3.1.8). Catalysed by mannose-6-phosphate isomerase: BO218_15080.
Step 2: D-Mannose 6-phosphate <=> D-Mannose 1-phosphate (R01818, EC 5.4.2.8). Catalysed by phosphomannomutase: BO218_14870.
Step 3: D-Mannose 1-phosphate <=> GDP-mannose. GTP + D-Mannose 1-phosphate <=> Diphosphate + GDP-mannose (R00885, EC 2.7.7.13). Catalysed by mannose-1-phosphate guanylyltransferase: BO218_14775.

## UDP-Gal biosynthesis, Gal => UDP-Gal (module M00554, complete in this genome)
Step 1: alpha-D-Galactose => alpha-D-Galactose 1-phosphate. ATP + alpha-D-Galactose <=> ADP + alpha-D-Galactose 1-phosphate (R01092, EC 2.7.1.6). Catalysed by galactokinase: BO218_08200.
Step 2: alpha-D-Galactose 1-phosphate <=> UDP-alpha-D-galactose. UDP-glucose + alpha-D-Galactose 1-phosphate <=> D-Glucose 1-phosphate + UDP-alpha-D-galactose (R00955, EC 2.7.7.12). Catalysed by UDPglucose--hexose-1-phosphate uridylyltransferase: BO218_08195.

## UDP-Galf biosynthesis, UDP-Glc => UDP-Galf (module M01004, complete in this genome)
Step 1: UDP-glucose <=> UDP-alpha-D-galactose (R00291, EC 5.1.3.2). Catalysed by UDP-glucose 4-epimerase: BO218_08185.
Step 2: UDP-alpha-D-galactose <=> UDP-alpha-D-galactofuranose (R00505, EC 5.4.99.9). Catalysed by UDP-galactopyranose mutase: BO218_15040.

## Further reactions
* UDP-glucose => UDP-glucuronate. UDP-glucose + H2O + 2 NAD+ <=> UDP-glucuronate + 2 NADH + 2 H+ (R00286, EC 1.1.1.22). Catalysed by UDPglucose 6-dehydrogenase: BO218_13435.
* D-Glucosamine 6-phosphate => D-Fructose 6-phosphate. D-Glucosamine 6-phosphate + H2O <=> D-Fructose 6-phosphate + Ammonia (R00765, EC 3.5.99.6). Catalysed by glucosamine-6-phosphate deaminase: BO218_09955.
* N-Acetyl-D-glucosamine 6-phosphate => D-Glucosamine 6-phosphate. N-Acetyl-D-glucosamine 6-phosphate + H2O <=> D-Glucosamine 6-phosphate + Acetate (R02059, EC 3.5.1.25). Catalysed by N-acetylglucosamine-6-phosphate deacetylase: BO218_14565.
* N-Acetyl-D-glucosamine => N-Acetyl-D-glucosamine 6-phosphate. Protein N(pi)-phospho-L-histidine + N-Acetyl-D-glucosamine <=> Protein histidine + N-Acetyl-D-glucosamine 6-phosphate (R05199, EC 2.7.1.193). Catalysed by N-acetylglucosamine PTS system EIICBA or EIICB component: BO218_09965.
* Chitobiose => N-Acetyl-D-glucosamine. Chitobiose + H2O <=> 2 N-Acetyl-D-glucosamine (R00022, EC 3.2.1.52). Catalysed by beta-N-acetylhexosaminidase: BO218_09720; hexosaminidase: BO218_14570.
* N-Acetylmuramic acid 6-phosphate <=> N-Acetyl-D-glucosamine 6-phosphate. (R)-Lactate + N-Acetyl-D-glucosamine 6-phosphate <=> N-Acetylmuramic acid 6-phosphate + H2O (R08555, EC 4.2.1.126). Catalysed by N-acetylmuramic acid 6-phosphate etherase: BO218_12295.
* alpha-D-Glucose 6-phosphate <=> beta-D-Fructose 6-phosphate (R02740, EC 5.3.1.9). Catalysed by glucose-6-phosphate isomerase: BO218_05000, BO218_07420; glucose-6-phosphate isomerase, archaeal: BO218_11575.
* alpha-D-Glucose 6-phosphate <=> D-Fructose 6-phosphate (R13199, EC 5.3.1.9). Catalysed by glucose-6-phosphate isomerase: BO218_05000, BO218_07420; glucose-6-phosphate isomerase, archaeal: BO218_11575.
* D-Glucose 1-phosphate <=> ADP-glucose. ATP + D-Glucose 1-phosphate <=> Diphosphate + ADP-glucose (R00948, EC 2.7.7.27). Catalysed by glucose-1-phosphate adenylyltransferase: BO218_04875.
* UDP-L-arabinose <=> UDP-L-arabinofuranose (R09009, EC 5.4.99.9). Catalysed by UDP-galactopyranose mutase: BO218_15040.
* Arabinan => L-Arabinose. Arabinan + H2O <=> Arabinan + L-Arabinose (R01762, EC 3.2.1.55). Catalysed by alpha-L-arabinofuranosidase: BO218_15925, BO218_08015, BO218_08175, BO218_08530.
* GDP-L-fucose <=> GDP-4-dehydro-6-deoxy-D-mannose. GDP-L-fucose + NADP+ <=> GDP-4-dehydro-6-deoxy-D-mannose + NADPH + H+ (R05692, EC 1.1.1.271). Catalysed by GDP-L-fucose synthase: BO218_13835.
* D-Fructose => D-Fructose 6-phosphate. ATP + D-Fructose <=> ADP + D-Fructose 6-phosphate (R00760, EC 2.7.1.4). Catalysed by fructokinase: BO218_13230.

## Other genes on the map
* BO218_13840: GDP-mannose 4,6-dehydratase [K01711; EC 4.2.1.47]

## Modules complete in this genome
* UDP-Glc biosynthesis, Glc => UDP-Glc (M00549)
* UDP-Gal biosynthesis, Gal => UDP-Gal (M00554)
* UDP-GlcNAc biosynthesis, prokaryotes, Fru-6P => UDP-GlcNAc (M00909)
* UDP-MurNAc biosynthesis, Fru-6P => UDP-MurNAc (M00995)
* UDP-Galf biosynthesis, UDP-Glc => UDP-Galf (M01004)
* GDP-Man biosynthesis, Fru-6P => GDP-Man (M01000)
